MapMan bin: Vesicle trafficking > regulation of membrane tethering and fusion > RAB-GTPase activities > E-class RAB GTPase
Species: Arabidopsis thaliana
Database: MapMan bin assignment (Mercator4 X4, Ensembl Plants 39)
Identifier: 22.9.1.5
Parent bin: Vesicle trafficking > regulation of membrane tethering and fusion > RAB-GTPase activities

Genes assigned to this bin (5):
- RAB8C (RAB GTPase homolog 8C)
- RABE1c (RAB GTPase homolog 8A)
- RAB8 (RAB GTPase homolog 8)
- AT5G59840 (Ras-related small GTP-binding family protein)
- RABE1e (RAB GTPase homolog E1E)
